A KEGG organism pathway
Organism: Mesomycoplasma dispar (Prokaryotes > Bacteria > Mycoplasmatota > Mesomycoplasma)
Projected from a reference pathway through KEGG orthologs, so not all of it need apply to this organism.

[Reactions]
L-Selenocysteine => L-Alanine + Hydrogen selenide. L-Selenocysteine + Reduced acceptor <=> Hydrogen selenide + L-Alanine + Acceptor (R03599, EC 4.4.1.16). Catalysed by cysteine desulfurase / selenocysteine lyase: MDIS_00585.
L-Selenomethionine => Selenomethionyl-tRNA(Met). ATP + L-Selenomethionine + tRNA(Met) <=> AMP + Diphosphate + Selenomethionyl-tRNA(Met) (R04773, EC 6.1.1.10). Catalysed by methionyl-tRNA synthetase: MDIS_02120.
Selenite => Hydrogen selenide. Hydrogen selenide + 3 NADP+ + 3 H2O <=> Selenite + 3 NADPH + 5 H+ (R03596, EC 1.8.1.9). Catalysed by thioredoxin reductase (NADPH): MDIS_03790.
Methylselenic acid => Methaneselenol. 2 NADPH + 2 H+ + Methylselenic acid <=> 2 NADP+ + 2 H2O + Methaneselenol (R09372, EC 1.8.1.9). Catalysed by thioredoxin reductase (NADPH): MDIS_03790.

The pathway described above: Selenocompound metabolism - Mesomycoplasma dispar
KEGG pathway mds00450
Class: Metabolism > Metabolism of other amino acids
